MapMan bin: Cytoskeleton organisation > microtubular network > microtubule dynamics > cortical microtubule organisation > regulatory protein (IPGA)
Species: Durio zibethinus
Database: MapMan bin assignment (PLAZA 5.0)
Identifier: 20.1.5.4.3
Parent bin: Cytoskeleton organisation > microtubular network > microtubule dynamics > cortical microtubule organisation

Genes assigned to this bin (2):
- Duzib160G0685
- Duzib235G1311
